Organism: Jaapia argillacea MUCL 33604. Proteins placed by automatic annotation (unreviewed entries).

Sub-pathway: glutathione from L-cysteine and L-glutamate
Step 1 of 2: glutamate--cysteine ligase (EC 6.3.2.2). Genes: JAAARDRAFT_35163 (A0A067PRU6)
  L-cysteine + L-glutamate + ATP = gamma-L-glutamyl-L-cysteine + ADP + phosphate + H(+) [RHEA:13285]
Step 2 of 2: glutathione synthase (EC 6.3.2.3). Genes: JAAARDRAFT_143710 (A0A067PDX4)
  gamma-L-glutamyl-L-cysteine + glycine + ATP = glutathione + ADP + phosphate + H(+) [RHEA:13557]

Pathway: glutathione biosynthesis (sulfur metabolism) in Jaapia argillacea MUCL 33604.
